Organism: Callithrix jacchus. Proteins placed by automatic annotation (unreviewed entries).

Member: hyaluronan synthase (EC 2.4.1.212). Genes: HAS2 (A0A5F4VTI0)
  N-acetyl-beta-D-glucosaminyl-(1->4)-[hyaluronan](n) + UDP-alpha-D-glucuronate = [hyaluronan](n+1) + UDP + H(+) [RHEA:12528]
  [hyaluronan](n) + UDP-N-acetyl-alpha-D-glucosamine = N-acetyl-beta-D-glucosaminyl-(1->4)-[hyaluronan](n) + UDP + H(+) [RHEA:20465]

Pathway: hyaluronan biosynthesis (glycan biosynthesis) in Callithrix jacchus.
